Regulon: Bostr.15697s0422 targets
Species: Boechera stricta
Database: PlantRegMap
Method: promoter motif matches that lie in conserved elements or pass the FunTFBS conservation filter

Targets with a functional binding site (FunTFBS) (17):
Bostr.28625s0262, Bostr.12722s0012, Bostr.20129s0227, Bostr.26527s0370, Bostr.23794s0823, Bostr.5325s0145, Bostr.13158s0052, Bostr.20505s0031, Bostr.18473s0048, Bostr.7365s0015, Bostr.9345s0051, Bostr.2902s0025, Bostr.3640s0083, Bostr.7200s0151, Bostr.25219s0236, Bostr.25494s0037, Bostr.22252s0369

Targets with a motif in a conserved element (108):
Bostr.0556s0001, Bostr.0556s0533, Bostr.0556s0551, Bostr.0568s0092, Bostr.0568s0183, Bostr.0568s0244, Bostr.0568s0256, Bostr.0568s0318, Bostr.10273s0194, Bostr.1040s0067, Bostr.11488s0005, Bostr.11568s0046, Bostr.11793s0075, Bostr.11793s0122, Bostr.12659s0100, Bostr.12659s0125, Bostr.13671s0485, Bostr.1460s0074, Bostr.1460s0089, Bostr.1460s0109, Bostr.1460s0122, Bostr.1460s0123, Bostr.1460s0142, Bostr.14866s0002, Bostr.15697s0209,
Bostr.15697s0279, Bostr.15774s0006, Bostr.15774s0022, Bostr.18351s0347, Bostr.18473s0059, Bostr.19424s0223, Bostr.19424s0224, Bostr.19424s0313, Bostr.19424s0748, Bostr.19424s1146, Bostr.19427s0015, Bostr.20055s0006, Bostr.20055s0098, Bostr.20129s0339, Bostr.20129s0399, Bostr.20129s0527, Bostr.20505s0007, Bostr.20903s0051, Bostr.22252s0046, Bostr.22252s0061, Bostr.22252s0291, Bostr.23794s0193, Bostr.23794s0390, Bostr.23794s0391, Bostr.23794s0731,
Bostr.23794s0827, Bostr.24399s0012, Bostr.25219s0175, Bostr.25375s0038, Bostr.25463s0231, Bostr.2570s0034, Bostr.2570s0116, Bostr.2570s0117, Bostr.2570s0243, Bostr.25849s0003, Bostr.25993s0376, Bostr.25993s0500, Bostr.26326s0126, Bostr.26527s0001, Bostr.26527s0080, Bostr.26527s0421, Bostr.26675s0210, Bostr.26675s0247, Bostr.26675s0420, Bostr.26833s0356, Bostr.26833s0453, Bostr.26833s0741, Bostr.26833s0886, Bostr.26959s0019, Bostr.26959s0203,
Bostr.27895s0007, Bostr.27991s0192, Bostr.28625s0107, Bostr.28625s0108, Bostr.28625s0177, Bostr.2902s0199, Bostr.29505s0034, Bostr.29827s0123, Bostr.29827s0214, Bostr.30057s0024, Bostr.30057s0105, Bostr.30275s0095, Bostr.30275s0164, Bostr.30275s0267, Bostr.3148s0115, Bostr.3359s0026, Bostr.3359s0059, Bostr.3359s0111, Bostr.4825s0020, Bostr.5325s0064, Bostr.6251s0113, Bostr.6864s0142, Bostr.6864s0143, Bostr.6864s0264, Bostr.7128s0190,
Bostr.7128s0653, Bostr.7867s0114, Bostr.7867s0557, Bostr.7867s0558, Bostr.7867s0813, Bostr.7867s1311, Bostr.7867s1340, Bostr.8111s0008
